N-acetylneuraminate metabolism in Streptomyces griseomycini

Class: Amino-sugar metabolism. Proteins placed by automatic annotation (unreviewed entries).

Member: N-acylneuraminate cytidylyltransferase (EC 2.7.7.43). Genes: FHS37_001401 (A0A7W7LW99)
  an N-acylneuraminate + CTP = a CMP-N-acyl-beta-neuraminate + diphosphate [RHEA:11344]
